Phenylalanine, tyrosine and tryptophan biosynthesis - Lactiplantibacillus brownii
KEGG pathway lbs00400
Organism: Lactiplantibacillus brownii (Prokaryotes > Bacteria > Bacilli > Lactiplantibacillus)
Genes are placed on KEGG's reference pathway by orthology. The organism may not use every step.
Only part of this genome's gene assignments is listed here.
Class: Metabolism > Amino acid metabolism

Shikimate pathway, phosphoenolpyruvate + erythrose-4P => chorismate (module M00022, partly present):
1) Phosphoenolpyruvate + D-Erythrose 4-phosphate => 2-Dehydro-3-deoxy-D-arabino-heptonate 7-phosphate. Reaction R01826.
2) 2-Dehydro-3-deoxy-D-arabino-heptonate 7-phosphate => 3-Dehydroquinate. Reaction R03083.
3) 3-Dehydroquinate <=> 3-Dehydroshikimate. 3-Dehydroquinate <=> 3-Dehydroshikimate + H2O (R03084, EC 4.2.1.10). Catalysed by 3-dehydroquinate dehydratase I: aroC1 (MH1LPH_21880), aroD_1 (MH1LPH_27380), aroD_2 (MH1LPH_27420).
4) 3-Dehydroshikimate <=> Shikimate. Reaction R02413.
5) Shikimate => Shikimate 3-phosphate. ATP + Shikimate <=> ADP + Shikimate 3-phosphate (R02412, EC 2.7.1.71). Catalysed by shikimate kinase: aroI (MH1LPH_10220).
6) Shikimate 3-phosphate <=> 5-O-(1-Carboxyvinyl)-3-phosphoshikimate. Phosphoenolpyruvate + Shikimate 3-phosphate <=> Orthophosphate + 5-O-(1-Carboxyvinyl)-3-phosphoshikimate (R03460, EC 2.5.1.19). Catalysed by 3-phosphoshikimate 1-carboxyvinyltransferase: aroA (MH1LPH_10200).
7) 5-O-(1-Carboxyvinyl)-3-phosphoshikimate => Chorismate. 5-O-(1-Carboxyvinyl)-3-phosphoshikimate <=> Chorismate + Orthophosphate (R01714, EC 4.2.3.5). Catalysed by chorismate synthase: aroC (MH1LPH_10180).

Further reactions:
* Phenylpyruvate <=> L-Phenylalanine. L-Phenylalanine + 2-Oxoglutarate <=> Phenylpyruvate + L-Glutamate (R00694, EC 2.6.1.9). Catalysed by histidinol-phosphate aminotransferase: hisC (MH1LPH_19530).
* Prephenate <=> 3-(4-Hydroxyphenyl)pyruvate. Prephenate + NAD+ <=> 3-(4-Hydroxyphenyl)pyruvate + CO2 + NADH + H+ (R01728, EC 1.3.1.12). Catalysed by prephenate dehydrogenase: tyrA (MH1LPH_10210).
* 3-(4-Hydroxyphenyl)pyruvate <=> L-Tyrosine. L-Tyrosine + 2-Oxoglutarate <=> 3-(4-Hydroxyphenyl)pyruvate + L-Glutamate (R00734, EC 2.6.1.9). Catalysed by histidinol-phosphate aminotransferase: hisC.
